# OB01G37620 targets

Organism: Oryza brachyantha
Source: PlantRegMap
Method: promoter motif matches that lie in conserved elements or pass the FunTFBS conservation filter

Targets with a functional binding site (FunTFBS) (94):
OB02G19030, OB07G23220, OB07G19340, OB03G31330, OB06G10650, OB08G21740, OB01G14530, OB01G25520, OB12G25130, OB07G31680, OB01G14990, OB06G11940, OB04G28000, OB10G16010, OB08G15160, OB09G16030, OB01G38540, OB03G28710, OB06G25150, OB10G14360, OB03G24170, OB06G24150, OB07G20490, OB03G25580, OB06G11920,
OB08G21250, OB02G21040, EPlOBRG00000001876, OB04G12600, OB10G13070, OB01G11750, OB10G16500, OB03G12600, OB10G11400, OB04G22910, EPlOBRG00000001906, OB10G16490, OB12G13560, EPlOBRG00000000088, OB03G45370, OB03G48060, OB04G23360, OB04G22900, OB05G13610, OB05G14150, OB06G26040, OB04G11020, OB07G12810, OB08G15190, OB04G12620,
OB09G13610, OB03G27070, OB07G14080, OB07G26760, OB03G13190, EPlOBRG00000001285, OB07G21270, OB02G23270, OB07G14440, OB03G20140, OB03G47400, OB0112G10040, OB05G34930, OB03G11070, OB06G26010, OB03G38660, OB0110G10080, OB09G23260, OB05G12070, OB10G23820, OB11G26370, OB03G42470, OB04G12040, OB05G16390, OB08G14250,
OB09G16160, OB03G29490, OB01G35730, OB08G28480, OB01G17680, OB04G18310, OB03G11060, EPlOBRG00000000020, OB03G31080, EPlOBRG00000000467, EPlOBRG00000001677, OB06G10300, OB06G12440, OB01G54590, OB01G16270, OB11G10620, OB07G19070, EPlOBRG00000000542, OB04G23340

Targets with a motif in a conserved element (184):
OB02G41140 OB01G35530 OB04G26520 OB06G19390 OB08G18130 OB11G24070 OB06G10460 OB03G45450 OB02G20260 OB02G34110 OB09G24800 OB01G44060 OB07G26020 OB08G12460 OB03G13120 EPlOBRG00000001749 EPlOBRG00000002057 OB02G35060 OB01G14200 OB04G31330 OB04G18890 EPlOBRG00000000059 EPlOBRG00000001590 OB04G12200 OB01G52500
EPlOBRG00000001934 OB01G12050 OB03G45250 OB03G43660 OB0097G10030 OB01G37410 OB01G42310 OB04G11940 OB07G26660 OB05G33630 EPlOBRG00000000040 OB01G51250 OB03G40710 OB08G30970 OB06G28740 OB06G33980 OB09G15990 OB01G35360 EPlOBRG00000001753 OB08G30190 EPlOBRG00000002092 OB11G11640 OB08G26740 OB11G22080 OB03G25450
OB03G11030 OB04G26150 OB01G45650 OB08G27500 OB05G14460 OB0047G10130 OB12G23660 OB07G29810 OB06G17470 OB03G30860 OB06G15170 OB01G21720 OB11G17150 OB03G17610 OB11G24060 OB02G34870 EPlOBRG00000000792 OB01G36140 OB11G18700 OB05G19480 OB04G27390 OB02G15640 OB08G30120 OB06G35540 OB06G31130
OB03G13880 OB06G35440 OB11G11850 OB01G50310 EPlOBRG00000000933 OB01G33070 OB05G16290 OB01G39930 OB06G34920 OB12G10490 EPlOBRG00000000584 OB01G35380 OB03G14260 OB06G17940 OB08G26530 OB04G21900 OB05G15070 OB10G25230 OB04G31280 OB04G24940 OB03G17780 OB08G27880 OB05G25870 OB02G44680 OB01G29000
OB01G44700 OB04G20560 OB11G16690 OB06G29990 OB05G14140 OB01G32050 OB03G27910 OB04G22650 OB03G31790 OB11G10200 OB02G29780 OB09G12010 OB0235G10030 OB05G34580 OB01G18210 OB01G20780 OB06G25810 OB12G13120 OB01G45630 OB06G19750 OB07G11030 OB01G42060 OB01G42770 OB0110G10060 OB09G23840
OB02G43220 OB09G21740 OB11G22090 OB08G17670 OB06G29920 OB06G21920 OB06G10640 OB01G50780 OB02G16530 OB06G25020 OB04G35780 OB05G26330 OB06G14740 OB02G19000 OB04G27280 OB10G24500 EPlOBRG00000001923 OB03G16040 EPlOBRG00000001763 OB0235G10050 OB05G34470 OB04G12580 OB08G21690 OB02G18040 OB09G11270
OB01G54450 OB09G24260 OB06G27720 OB04G25480 EPlOBRG00000000028 OB04G13090 OB01G44980 OB03G34600 OB02G16890 OB10G24910 OB01G17250 OB04G26410 OB08G16300 OB01G15990 OB01G17850 OB01G19140 OB12G11770 OB08G17260 OB05G34390 OB09G21690 OB01G41040 OB04G27540 OB01G14840 OB04G37510 OB11G20380
OB03G17110 OB04G25810 OB09G21520 OB04G14040 OB03G18990 OB02G20410 OB04G37080 OB01G50450 OB06G26720
